Protein biosynthesis > translation initiation > eIF2A-eIF5B initiator tRNA carrier complex > component eIF2A
Lactuca sativa, MapMan bin assignment (PLAZA 5.0)

Identifier: 17.4.3.1
Parent bin: Protein biosynthesis > translation initiation > eIF2A-eIF5B initiator tRNA carrier complex

Genes assigned to this bin (1):
- Lsat_1_v5_gn_9_61481
